One subsystem of EMBL GEMs Labrenzia suaedae DSM 22153, a genome-scale metabolic model of Labrenzia suaedae DSM 22153: 4 reactions and 3 genes.
The model file names no subsystems; reactions are grouped by the subsystem or pathway that their identifiers have in BiGG, VMH, KEGG or MetaCyc, so a group may be only a fragment of its pathway.

1. Adenosine 5'-phosphosulfate reductase;, EC 1.8.4.10
   Adenosine 5'-phosphosulfate + Reduced thioredoxin -> AMP + 2 H+ + Sulfite + Oxidized thioredoxin  (cytosol)
   Genes: WP_084081779.1

2. Thiosulfate Reductase, EC 2.8.1.3
   2 Reduced glutathione + Thiosulfate <-> Oxidized glutathione + Hydrogen sulfide + Sulfite  (cytosol)

3. FMNH2 dependent monooxygenase
   Reduced FMN + O2 + Taurine -> Aminoacetaldehyde + FMN + H+ + H2O + Sulfite  (cytosol)
   Genes: WP_073012876.1

4. Aminoacetaldehyde oxidation
   Aminoacetaldehyde + H2O + NAD+ -> Glycine + 2 H+ + NADH  (cytosol)
   Genes: WP_073009575.1

Subsystem: Sulfur metabolism